GMP biosynthesis in Pleomorphomonas diazotrophica

Class: Purine metabolism. Proteins placed by automatic annotation (unreviewed entries).

Sub-pathway: GMP from XMP (L-Gln route)
Step 1 of 1: GMP synthase (glutamine-hydrolyzing) (EC 6.3.5.2). Genes: guaA (CXZ10_06345, A0A1I4Q3P3)
  XMP + L-glutamine + ATP + H2O = GMP + L-glutamate + AMP + diphosphate + 2 H(+) [RHEA:11680]
